Pathway: Cyanoamino acid metabolism - Pelagibacterium nitratireducens
KEGG pathway pnf00460
Organism: Pelagibacterium nitratireducens (Prokaryotes > Bacteria > Alphaproteobacteria > Pelagibacterium)
The steps and any description are KEGG's general ones. This genome's genes are matched to them by orthology.
Only part of this genome's gene assignments is listed here.
Class: Metabolism > Metabolism of other amino acids

[Reactions]
* 3-Cyano-L-alanine => gamma-Glutamyl-beta-cyanoalanine. 3-Cyano-L-alanine + L-Glutamate <=> gamma-Glutamyl-beta-cyanoalanine + H2O (R03970, EC 2.3.2.2). Catalysed by gamma-glutamyltranspeptidase / glutathione hydrolase: V6617_12675.
* 3-Aminopropiononitrile => gamma-Glutamyl-beta-aminopropiononitrile. 3-Aminopropiononitrile + L-Glutamate <=> gamma-Glutamyl-beta-aminopropiononitrile + H2O (R03971, EC 2.3.2.2). Catalysed by gamma-glutamyltranspeptidase / glutathione hydrolase: V6617_12675.
* Glycine <=> L-Serine. 5,10-Methylenetetrahydrofolate + Glycine + H2O <=> Tetrahydrofolate + L-Serine (R00945, EC 2.1.2.1). Catalysed by glycine hydroxymethyltransferase: glyA (V6617_11300).
